Organism: Camelina sativa
Source: PlantRegMap
Method: promoter motif matches that lie in conserved elements or pass the FunTFBS conservation filter

Targets with a functional binding site (FunTFBS) (76):
Csa01g015300 Csa02g007440 Csa02g044840 Csa02g070930 Csa02g073640 Csa02g075280 Csa03g007380 Csa04g011640 Csa04g043810 Csa04g050000 Csa04g065140 Csa04g065490 Csa05g009530 Csa05g011860 Csa05g021130 Csa05g078450 Csa05g080170 Csa05g085190 Csa06g001640 Csa06g032880 Csa06g052540 Csa07g007190 Csa07g025990 Csa07g064570 Csa08g005200
Csa08g011010 Csa08g022530 Csa08g059220 Csa08g059740 Csa08g059750 Csa08g059800 Csa08g060800 Csa09g058060 Csa09g069070 Csa09g069610 Csa09g097920 Csa09g098630 Csa10g003940 Csa10g018400 Csa11g041400 Csa11g059930 Csa11g083520 Csa11g100140 Csa12g004200 Csa12g029680 Csa12g062890 Csa13g003750 Csa14g007360 Csa14g015990 Csa15g006140
Csa15g006390 Csa15g012650 Csa15g017100 Csa15g019530 Csa15g030900 Csa15g031060 Csa16g006990 Csa16g030430 Csa16g036290 Csa16g039580 Csa16g052870 Csa17g005180 Csa17g008040 Csa17g009360 Csa17g029390 Csa18g014630 Csa18g022760 Csa19g018360 Csa19g031680 Csa19g046180 Csa20g012510 Csa20g017350 Csa20g017360 Csa20g026040 Csa20g041280
Csa20g071980

Regulon: Csa17g048680 targets
